A KEGG organism pathway
Organism: Ectopseudomonas alcaliphila (Prokaryotes > Bacteria > other Gammaproteobacteria > Ectopseudomonas)
Derived from the reference map by orthology, which does not show that the pathway is active here.

Interactions and regulation (reference wiring, genes placed by orthology)
* UYA_04595 [MMAB] activates Cob(II)alamin by binding.

Genes
* UYA_04595: ATP:cob(I)alamin adenosyltransferase [K00798; EC 2.5.1.17]
* UYA_12175: methionine synthase [K00548; EC 2.1.1.13]

This pathway is Cobalamin transport and metabolism - Ectopseudomonas alcaliphila.
KEGG pathway pall04980
Class: Organismal Systems > Digestive system
